Lipoprotein biosynthesis (diacylglyceryl transfer) in Spongiivirga citrea

Class: Protein modification. Proteins placed by automatic annotation (unreviewed entries).

Member: phosphatidylglycerol--prolipoprotein diacylglyceryl transferase (EC 2.5.1.145). Genes: lgt (GWK10_15285, A0A6M0CLN6)
  L-cysteinyl-[prolipoprotein] + a 1,2-diacyl-sn-glycero-3-phospho-(1'-sn-glycerol) = an S-1,2-diacyl-sn-glyceryl-L-cysteinyl-[prolipoprotein] + sn-glycerol 1-phosphate + H(+) [RHEA:56712]
